Organism: Malus domestica
Source: MapMan bin assignment (PLAZA 5.0)

Genes assigned to this bin (48):
MD04G1189200, MD08G1123800, MD15G1267200, MD05G1303000, MD03G1031300, MD05G1300100, MD07G1164100, MD16G1205600, MD02G1074000, MD09G1238600, MD04G1205000, MD10G1281500, MD09G1238700, MD02G1104900, MD16G1032500, MD09G1238300, MD07G1250300, MD08G1005500, MD07G1141600, MD15G1413400, MD09G1241000, MD02G1152800, MD12G1005400, MD04G1190600, MD05G1103400,
MD05G1302700, MD16G1205200, MD12G1005900, MD16G1105700, MD16G1205300, MD05G1302900, MD16G1032100, MD13G1238900, MD02G1104700, MD15G1004900, MD17G1232300, MD15G1178100, MD16G1031600, MD17G1169700, MD13G1222000, MD13G1203600, MD12G1006100, MD09G1239200, MD10G1282200, MD05G1303100, MD01G1053600, MD16G1242700, MD16G1205500

MapMan bin: Enzyme classification > EC_3 hydrolases > EC_3.4 hydrolase acting on peptide bond (peptidase)
Identifier: 50.3.4
Parent bin: Enzyme classification > EC_3 hydrolases
